# Cellular respiration > oxidative phosphorylation > NADH dehydrogenase complex > non-core modules > component P2

Organism: Oryza sativa ssp. japonica
Source: MapMan bin assignment (PLAZA 5.0)

Genes assigned to this bin (2):
- LOC4346313 (uncharacterized protein At2g27730, mitochondrial)
- LOC4347900 (uncharacterized protein At2g27730, mitochondrial)

Identifier: 2.4.1.4.9
Parent bin: Cellular respiration > oxidative phosphorylation > NADH dehydrogenase complex > non-core modules
